A KEGG organism pathway
Organism: Fuerstiella marisgermanici (Prokaryotes > Bacteria > Planctomycetota > Fuerstiella)
Projected from a reference pathway through KEGG orthologs, so not all of it need apply to this organism.

Reaction sequence 1 (genes listed for only part of it):
1) GTP => 2,5-Diamino-6-(5-phospho-D-ribosylamino)pyrimidin-4(3H)-one. GTP + 4 H2O <=> Formate + 2,5-Diamino-6-(5-phospho-D-ribosylamino)pyrimidin-4(3H)-one + 2 Orthophosphate (R00425, EC 3.5.4.25). Catalysed by 3,4-dihydroxy 2-butanone 4-phosphate synthase / GTP cyclohydrolase II: ribBA (Fuma_06452).
2) 2,5-Diamino-6-(5-phospho-D-ribosylamino)pyrimidin-4(3H)-one => 5-Amino-6-(5'-phosphoribosylamino)uracil. 2,5-Diamino-6-(5-phospho-D-ribosylamino)pyrimidin-4(3H)-one + H2O <=> 5-Amino-6-(5'-phosphoribosylamino)uracil + Ammonia (R03459, EC 3.5.4.26). Catalysed by diaminohydroxyphosphoribosylaminopyrimidine deaminase / 5-amino-6-(5-phosphoribosylamino)uracil reductase: ribD (Fuma_04458).
3) 5-Amino-6-(5'-phosphoribosylamino)uracil => 5-Amino-6-(5'-phospho-D-ribitylamino)uracil. 5-Amino-6-(5'-phospho-D-ribitylamino)uracil + NADP+ <=> 5-Amino-6-(5'-phosphoribosylamino)uracil + NADPH + H+ (R03458, EC 1.1.1.193). Catalysed by diaminohydroxyphosphoribosylaminopyrimidine deaminase / 5-amino-6-(5-phosphoribosylamino)uracil reductase: ribD.
4) 5-Amino-6-(5'-phospho-D-ribitylamino)uracil => 5-Amino-6-(1-D-ribitylamino)uracil. Reaction R07280. No gene is listed for this step.
5) New starting compound: D-Ribulose 5-phosphate => L-3,4-Dihydroxybutan-2-one 4-phosphate. D-Ribulose 5-phosphate <=> L-3,4-Dihydroxybutan-2-one 4-phosphate + Formate (R07281, EC 4.1.99.12). Catalysed by 3,4-dihydroxy 2-butanone 4-phosphate synthase / GTP cyclohydrolase II: ribBA.
6) 5-Amino-6-(1-D-ribitylamino)uracil + L-3,4-Dihydroxybutan-2-one 4-phosphate => 6,7-Dimethyl-8-(D-ribityl)lumazine. 5-Amino-6-(1-D-ribitylamino)uracil + L-3,4-Dihydroxybutan-2-one 4-phosphate <=> 6,7-Dimethyl-8-(D-ribityl)lumazine + 2 H2O + Orthophosphate (R04457, EC 2.5.1.78). Catalysed by 6,7-dimethyl-8-ribityllumazine synthase: ribH (Fuma_00610).
7) 6,7-Dimethyl-8-(D-ribityl)lumazine => Riboflavin. 2 6,7-Dimethyl-8-(D-ribityl)lumazine <=> Riboflavin + 5-Amino-6-(1-D-ribitylamino)uracil (R00066, EC 2.5.1.9). Catalysed by riboflavin synthase: ribE (Fuma_04201).
8) Riboflavin => FMN. ATP + Riboflavin <=> ADP + FMN (R00549, EC 2.7.1.26). Catalysed by riboflavin kinase / FMN adenylyltransferase: ribF (Fuma_04403).
9) FMN => FAD. ATP + FMN <=> Diphosphate + FAD (R00161, EC 2.7.7.2). Catalysed by riboflavin kinase / FMN adenylyltransferase: ribF.

Further reactions:
- Dimethylallyl phosphate + Reduced FMN => Prenylated FMNH2. Dimethylallyl phosphate + Reduced FMN <=> Prenylated FMNH2 + Orthophosphate (R11225, EC 2.5.1.129). Catalysed by flavin prenyltransferase: Fuma_01986.
- Dimethylallyl diphosphate => Dimethylallyl phosphate. Dimethylallyl diphosphate + H2O <=> Dimethylallyl phosphate + Orthophosphate (R12896, EC 3.6.1.-). Catalysed by ADP-ribose diphosphatase: nudF (Fuma_04729).

Name of this pathway: Riboflavin metabolism - Fuerstiella marisgermanici
KEGG pathway fmr00740
Class: Metabolism > Metabolism of cofactors and vitamins
